Organism: Lonicera japonica
Source: MapMan bin assignment (PLAZA 5.0)

Genes assigned to this bin (14):
Lj5C117T5, Lj5C27G7, Lj5C78T18, Lj7A453T78, Lj7C453T15, Lj7C545T13, Lj7C750T5, Lj9A495T60, Lj9C458T5, Lj9C496T3, Lj9C558T6, Lj9C711T14, Lju41A27T66, Lju50C9T1

MapMan bin: Solute transport > primary active transport > P-type ATPase superfamily > P3 family > P3A-type proton-translocating ATPase (AHA)
Identifier: 24.1.2.3.1
Parent bin: Solute transport > primary active transport > P-type ATPase superfamily > P3 family
